Organism: Photobacterium aquae. Proteins placed by automatic annotation (unreviewed entries).

Member: aconitate hydratase (EC 4.2.1.3); 2-methylisocitrate dehydratase (EC 4.2.1.99). Genes: ABT56_09360 (A0A0J1H390)
  citrate = D-threo-isocitrate [RHEA:10336]
  (2S,3R)-3-hydroxybutane-1,2,3-tricarboxylate = 2-methyl-cis-aconitate + H2O [RHEA:17941]
Member: methylisocitrate lyase (EC 4.1.3.30). Genes: prpB (ABT56_18090, A0A0J1JNA5)
  (2S,3R)-3-hydroxybutane-1,2,3-tricarboxylate = pyruvate + succinate [RHEA:16809]
Member: 2-methylcitrate dehydratase (EC 4.2.1.79). Genes: prpD (ABT56_18095, A0A0J1GVJ8)
  (2S,3S)-2-methylcitrate = 2-methyl-cis-aconitate + H2O [RHEA:17725]

Pathway: propanoate degradation (organic acid metabolism) in Photobacterium aquae.
